Organism: Danio rerio

Ligands in cell-cell communication lists:
mif: listed by CellChatDB; MIF signalling; secreted signaling; PMID 29637711, 26175090

Receptor: cd74a+cd44b